Pathway: Phosphotransferase system (PTS) - Baekduia alba
KEGG pathway bala02060
Organism: Baekduia alba (Prokaryotes > Bacteria > Actinomycetota > Baekduia)
Derived from the reference map by orthology, which does not show that the pathway is active here.
Class: Environmental Information Processing > Membrane transport

The phosphoenolpyruvate (PEP)-dependent phosphotransferase system (PTS) is a major mechanism used by bacteria for uptake of carbohydrates, particularly hexoses, hexitols, and disaccharides, where the source of energy is from PEP. The PTS consists of two general components, enzyme I (EI) and histidine phosphocarrier protein (HPr), and of membrane-bound sugar specific permeases (enzymes II). Each enzyme II (EII) complex consists of one or two hydrophobic integral membrane domains (domains C and D) and two hydrophilic domains (domains A and B). EII complexes may exist as distinct proteins or as a single multidomain protein. The PTS catalyzes the uptake of carbohydrates and their conversion into their respective phosphoesters during transport. There are four successive phosphoryl transfers in the PTS. Initial autophosphorylation of EI, using PEP as a substrate, is followed by transfer of the phosphoryl group from EI to HPr. EIIA catalyzes the self-phosphoryl transfer from HPr after which the phosphoryl group is transferred to histidine or cysteine residues of EIIB. The sugar is transported through the membrane-bound EIIC and is phosphorylated by the appropriate sugar-specific EIIB.

Interactions and regulation (reference wiring, genes placed by orthology)
* Key: -> activation, -| inhibition, => induced expression, =| repressed expression, --- binding, -+- dissociation, ..> indirect effect, -/- lost interaction, ... state change.
* lacC_2 is linked to beta-D-Fructose 1,6-bisphosphate (relation type not given)

Genes
* ptsH (DSM104299_01304): Phosphocarrier protein HPr [K02784]
* ptsI (DSM104299_01303): Phosphoenolpyruvate-protein phosphotransferase [K23993; EC 2.7.3.9, 2.7.1.202]
* lacC_2 (DSM104299_04331): Tagatose-6-phosphate kinase [K00882; EC 2.7.1.56]
